Folate biosynthesis - Histophilus somni 2336
KEGG pathway hsm00790
Organism: Histophilus somni 2336 (Prokaryotes > Bacteria > other Gammaproteobacteria > Histophilus)
Derived from the reference map by orthology, which does not show that the pathway is active here.
Class: Metabolism > Metabolism of cofactors and vitamins

## Tetrahydrofolate biosynthesis, GTP => THF (module M00126, complete in this genome)
Step 1: GTP => Formamidopyrimidine nucleoside triphosphate. GTP + H2O <=> Formamidopyrimidine nucleoside triphosphate (R00428, EC 3.5.4.16). Catalysed by GTP cyclohydrolase IA: HSM_1388.
Step 2: Formamidopyrimidine nucleoside triphosphate => 2,5-Diaminopyrimidine nucleoside triphosphate. Formamidopyrimidine nucleoside triphosphate + H2O <=> 2,5-Diaminopyrimidine nucleoside triphosphate + Formate (R05046, EC 3.5.4.16). Catalysed by GTP cyclohydrolase IA: HSM_1388.
Step 3: 2,5-Diaminopyrimidine nucleoside triphosphate <=> 2,5-Diamino-6-(5'-triphosphoryl-3',4'-trihydroxy-2'-oxopentyl)-amino-4-oxopyrimidine (R05048, EC 3.5.4.16). Catalysed by GTP cyclohydrolase IA: HSM_1388.
Step 4: 2,5-Diamino-6-(5'-triphosphoryl-3',4'-trihydroxy-2'-oxopentyl)-amino-4-oxopyrimidine => 7,8-Dihydroneopterin 3'-triphosphate. 7,8-Dihydroneopterin 3'-triphosphate + H2O <=> 2,5-Diamino-6-(5'-triphosphoryl-3',4'-trihydroxy-2'-oxopentyl)-amino-4-oxopyrimidine (R04639, EC 3.5.4.16). Catalysed by GTP cyclohydrolase IA: HSM_1388.
Step 5: 7,8-Dihydroneopterin 3'-triphosphate => Dihydroneopterin phosphate. 7,8-Dihydroneopterin 3'-triphosphate + H2O <=> Dihydroneopterin phosphate + Diphosphate (R04638, EC 3.6.1.67). Catalysed by dihydroneopterin triphosphate diphosphatase: HSM_1764.
Step 6: Dihydroneopterin phosphate => 7,8-Dihydroneopterin. Reaction R04621. No gene is listed for this step.
Step 7: 7,8-Dihydroneopterin => 6-(Hydroxymethyl)-7,8-dihydropterin. 7,8-Dihydroneopterin <=> Glycolaldehyde + 6-(Hydroxymethyl)-7,8-dihydropterin (R03504, EC 4.1.2.25). Catalysed by 7,8-dihydroneopterin aldolase/epimerase/oxygenase: HSM_0320.
Step 8: 6-(Hydroxymethyl)-7,8-dihydropterin => 6-Hydroxymethyl-7,8-dihydropterin diphosphate. ATP + 6-(Hydroxymethyl)-7,8-dihydropterin <=> AMP + 6-Hydroxymethyl-7,8-dihydropterin diphosphate (R03503, EC 2.7.6.3). Catalysed by 2-amino-4-hydroxy-6-hydroxymethyldihydropteridine diphosphokinase: HSM_1503.
Step 9: From the product of step 7: 6-(Hydroxymethyl)-7,8-dihydropterin => Dihydropteroate. 6-(Hydroxymethyl)-7,8-dihydropterin + 4-Aminobenzoate <=> Dihydropteroate + H2O (R03066, EC 2.5.1.15). Catalysed by dihydropteroate synthase: HSM_1196.
Step 10: From the product of step 8: 6-Hydroxymethyl-7,8-dihydropterin diphosphate => Dihydropteroate. 6-Hydroxymethyl-7,8-dihydropterin diphosphate + 4-Aminobenzoate <=> Diphosphate + Dihydropteroate (R03067, EC 2.5.1.15). Catalysed by dihydropteroate synthase: HSM_1196.
Step 11: Dihydropteroate => Dihydrofolate. ATP + Dihydropteroate + L-Glutamate <=> ADP + Orthophosphate + Dihydrofolate (R02237, EC 6.3.2.12, 6.3.2.17). Catalysed by dihydrofolate synthase / folylpolyglutamate synthase: HSM_1359.
Step 12: Dihydrofolate <=> Tetrahydrofolate. Tetrahydrofolate + NAD+ <=> Dihydrofolate + NADH + H+ (R00936, EC 1.5.1.3). Catalysed by dihydrofolate reductase: HSM_0057. Alternatively: Tetrahydrofolate + NADP+ <=> Dihydrofolate + NADPH + H+ (R00939, EC 1.5.1.3). Catalysed by dihydrofolate reductase: HSM_0057.

## Molybdenum cofactor biosynthesis, GTP => molybdenum cofactor (module M00880, complete in this genome)
Step 1: GTP => (8S)-3',8-Cyclo-7,8-dihydroguanosine 5'-triphosphate. GTP + S-Adenosyl-L-methionine + Reduced acceptor <=> (8S)-3',8-Cyclo-7,8-dihydroguanosine 5'-triphosphate + 5'-Deoxyadenosine + L-Methionine + Acceptor (R09394, EC 4.1.99.22). Catalysed by GTP 3',8-cyclase: HSM_1509.
Step 2: (8S)-3',8-Cyclo-7,8-dihydroguanosine 5'-triphosphate => Precursor Z. (8S)-3',8-Cyclo-7,8-dihydroguanosine 5'-triphosphate + H2O <=> Precursor Z + Diphosphate (R11372, EC 4.6.1.17). Catalysed by cyclic pyranopterin monophosphate synthase: HSM_1508.
Step 3: Precursor Z => Molybdopterin. Precursor Z + 2 Thiocarboxy-[sulfur-carrier protein] <=> Molybdopterin + 2 Sulfur-carrier protein (R09395, EC 2.8.1.12). Catalysed by molybdopterin synthase catalytic subunit: HSM_1506.
Step 4: Molybdopterin => Adenylated molybdopterin. ATP + Molybdopterin <=> Diphosphate + Adenylated molybdopterin (R09726, EC 2.7.7.75). Catalysed by molybdopterin adenylyltransferase: HSM_0259.
Step 5: Adenylated molybdopterin => Molybdoenzyme molybdenum cofactor. Adenylated molybdopterin + Molybdate <=> Molybdoenzyme molybdenum cofactor + AMP + H2O (R09735, EC 2.10.1.1). Catalysed by molybdopterin molybdotransferase: HSM_1389.

## Further reactions
  GTP => 2,5-Diamino-6-(5-phospho-D-ribosylamino)pyrimidin-4(3H)-one. GTP + 4 H2O <=> Formate + 2,5-Diamino-6-(5-phospho-D-ribosylamino)pyrimidin-4(3H)-one + 2 Orthophosphate (R00425, EC 3.5.4.25). Catalysed by GTP cyclohydrolase II: HSM_1520.
  7-Cyano-7-carbaguanine => 7-Aminomethyl-7-carbaguanine. 7-Aminomethyl-7-carbaguanine + 2 NADP+ <=> 7-Cyano-7-carbaguanine + 2 NADPH + 2 H+ (R07605, EC 1.7.1.13). Catalysed by 7-cyano-7-deazaguanine reductase: HSM_1326.
  7,8-Dihydroneopterin => 7,8-Dihydroxanthopterin. 7,8-Dihydroneopterin + Oxygen <=> 7,8-Dihydroxanthopterin + Formate + Glycolaldehyde (R11037, EC 1.13.11.81). Catalysed by 7,8-dihydroneopterin aldolase/epimerase/oxygenase: HSM_0320.
  7,8-Dihydroneopterin <=> 7,8-Dihydromonapterin (R11073, EC 5.1.99.8). Catalysed by 7,8-dihydroneopterin aldolase/epimerase/oxygenase: HSM_0320.
  Dihydrofolate <=> Folate. Dihydrofolate + NAD+ <=> Folate + NADH + H+ (R02235, EC 1.5.1.3). Catalysed by dihydrofolate reductase: HSM_0057.
  Folate => Tetrahydrofolate. Tetrahydrofolate + 2 NAD+ <=> Folate + 2 NADH + 2 H+ (R00937, EC 1.5.1.3). Catalysed by dihydrofolate reductase: HSM_0057.
  Tetrahydrofolate <=> THF-L-glutamate. ATP + Tetrahydrofolate + L-Glutamate <=> ADP + Orthophosphate + THF-L-glutamate (R00942, EC 6.3.2.17). Catalysed by dihydrofolate synthase / folylpolyglutamate synthase: HSM_1359.
  Folate => Tetrahydrofolate. Tetrahydrofolate + 2 NADP+ <=> Folate + 2 NADPH + 2 H+ (R00940, EC 1.5.1.3). Catalysed by dihydrofolate reductase: HSM_0057.
  Dihydrofolate <=> Folate. Dihydrofolate + NADP+ <=> Folate + NADPH + H+ (R02236, EC 1.5.1.3). Catalysed by dihydrofolate reductase: HSM_0057.
  7,8-Dihydrobiopterin => Tetrahydrobiopterin. Tetrahydrobiopterin + NADP+ <=> 7,8-Dihydrobiopterin + NADPH + H+ (R11765, EC 1.5.1.3). Catalysed by dihydrofolate reductase: HSM_0057.
  Molybdoenzyme molybdenum cofactor => Guanylyl molybdenum cofactor. Molybdoenzyme molybdenum cofactor + GTP <=> Guanylyl molybdenum cofactor + Diphosphate (R11581, EC 2.7.7.77). Catalysed by molybdenum cofactor guanylyltransferase: HSM_0182.
  Chorismate => 4-Amino-4-deoxychorismate. Chorismate + L-Glutamine <=> 4-Amino-4-deoxychorismate + L-Glutamate (R01716, EC 2.6.1.85). Catalysed by para-aminobenzoate synthetase component II: HSM_2015; para-aminobenzoate synthetase component I: HSM_2014.
  4-Amino-4-deoxychorismate => 4-Aminobenzoate. 4-Amino-4-deoxychorismate <=> 4-Aminobenzoate + Pyruvate (R05553, EC 4.1.3.38). Catalysed by 4-amino-4-deoxychorismate lyase: HSM_2013.
  THF-polyglutamate <=> THF-polyglutamate. ATP + THF-polyglutamate(n) + L-Glutamate <=> ADP + Orthophosphate + THF-polyglutamate(n+1) (R04241, EC 6.3.2.17). Catalysed by dihydrofolate synthase / folylpolyglutamate synthase: HSM_1359.

## Modules complete in this genome
  Tetrahydrofolate biosynthesis, GTP => THF (M00126)
  Molybdenum cofactor biosynthesis, GTP => molybdenum cofactor (M00880)
